Path2Models BMID000000142116: Methane metabolism
Organism: Thermoanaerobacterium saccharolyticum (strain DSM 8691 / JW/SL-YS485)
18 reactions and 23 genes.
The model assigns no subsystems; reactions are grouped by the KEGG pathway of their KEGG reaction, so a group may be only a fragment of its pathway. Arrows are two-way because the pipeline did not curate directions.

reaction | equation | compartment | EC | gene rule | PMID
MNXR2184_i: D-fructose-1,6-bisphosphate D-glyceraldehyde-3-phosphate-lyase (glycerone-phosphate-forming) | D-fructofuranose 1,6-bisphosphate(4-) <=> D-glyceraldehyde 3-phosphate + glycerone phosphate | intracellular | 4.1.2.13 | Tsac_0328 or Tsac_2313 | -
MNXR1537_i: ATP:glycerone phosphotransferase | H(+) + ADP + glycerone phosphate <=> ATP + glycerone | intracellular | 2.7.1.29 | Tsac_1209 or Tsac_1210 | -
MNXR39694_i: ATP:D-fructose-6-phosphate 1-phosphotransferase | H(+) + D-fructofuranose 1,6-bisphosphate(4-) + ADP <=> ATP + beta-D-fructofuranose 6-phosphate(2-) | intracellular | 2.7.1.11 | Tsac_1362 | -
MNXR39683_i: D-Fructose-1,6-bisphosphate 1-phosphohydrolase | H2O + D-fructofuranose 1,6-bisphosphate(4-) <=> beta-D-fructofuranose 6-phosphate(2-) + phosphate | intracellular | 3.1.3.11 | Tsac_1362 | -
MNXR4184_i: 3-Phospho-D-glycerate:NAD+ 2-oxidoreductase | H(+) + NADH(2-) + 3-phospho-hydroxypyruvate <=> 3-phospho-D-glycerate + NAD(+) | intracellular | 1.1.1.95 | Tsac_0370 or Tsac_2508 | -
MNXR4195_i: 2-Phospho-D-glycerate 2,3-phosphomutase | 3-phospho-D-glycerate <=> 2-phospho-D-glycerate | intracellular | 5.4.2.1, 5.4.2.4 | Tsac_1880 or Tsac_2483 | -
MNXR1898_i: 2-phospho-D-glycerate hydro-lyase (phosphoenolpyruvate-forming) | H2O + phosphoenolpyruvate <=> 2-phospho-D-glycerate | intracellular | 4.2.1.11 | Tsac_2482 | -
MNXR4502_i: acetyl-CoA:phosphate acetyltransferase | CoA + acetyl phosphate(2-) <=> acetyl-CoA(4-) + phosphate | intracellular | 2.3.1.8 | Tsac_0213 or Tsac_1744 | -
MNXR56605_i: pyruvate:ferredoxin 2-oxidoreductase (CoA-acetylating) | H(+) + CO(2) + reduced ferredoxin + acetyl-CoA(4-) <=> CoA + oxidized ferredoxin + pyruvate | intracellular | 1.2.7.-, 1.2.7.1 | Tsac_0628 or Tsac_2347 or Tsac_0046 or Tsac_0915 | -
MNXR8397_i: carbon-monoxide,water:ferredoxin oxidoreductase | CO(2) + reduced ferredoxin <=> oxidized ferredoxin + H2O + carbon monoxide(1+) | intracellular | 1.2.7.4 | Tsac_1233 | -
MNXR18594_i: carbon monoxide dehydrogenase/acetyl-CoA synthase (CODH/ACS) | H(+) + acetyl-CoA(4-) + 5,6,7,8-tetrahydromethanopterin(3-) <=> CoA + 5-methyl-5,6,7,8-tetrahydromethanopterin + carbon monoxide(1+) | intracellular | 1.2.7.4, 1.2.99.2, 2.1.1.245, 2.3.1.-, 2.3.1.169 | Tsac_1233 | -
MNXR4414_i: ATP:pyruvate,water phosphotransferase | H2O + pyruvate + ATP <=> 2 H(+) + AMP + phosphoenolpyruvate + phosphate | intracellular | 2.7.9.2 | Tsac_1363 | -
MNXR4381_i: phosphate:oxaloacetate carboxy-lyase (adding phosphate;phosphoenolpyruvate-forming) | H(+) + oxaloacetate + phosphate <=> CO(2) + H2O + phosphoenolpyruvate | intracellular | 4.1.1.31 | Tsac_2170 | -
MNXR390_i: ATP:acetate phosphotransferase | acetyl phosphate(2-) + ADP <=> acetate + ATP | intracellular | 2.7.2.1, 2.7.2.15 | Tsac_1745 | -
MNXR4481_i: (R)-2-phospho-3-sulfolactate phosphohydrolase | (2R)-2-O-phosphonato-3-sulfonatolactate(4-) + H2O <=> (R)-3-sulfolactate + phosphate | intracellular | 3.1.3.71 | Tsac_1242 | -
MNXR2619_i: 5,10-Methylenetetrahydrofolate:glycine hydroxymethyltransferase | (6R)-5,10-methylenetetrahydrofolate + H2O + glycine <=> L-serine + (6S)-5,6,7,8-tetrahydrofolate | intracellular | 2.1.2.1 | Tsac_1185 or Tsac_2342 | -
MNXR18595_i: 5,10-methylenetetrahydromethanopterin:glycine hydroxymethyltransferase | H2O + glycine + 5,10-methylenetetrahydromethanopterin(3-) <=> L-serine + 5,6,7,8-tetrahydromethanopterin(3-) | intracellular | 2.1.2.-, 2.1.2.1 | Tsac_1185 | -
MNXR5465_i: L-Serine:glyoxylate aminotransferase | L-serine + glyoxylate <=> glycine + 3-hydroxypyruvate | intracellular | 2.6.1.45 | Tsac_1185 | -